A KEGG organism pathway
Organism: Corynebacterium endometrii (Prokaryotes > Bacteria > Actinomycetota > Corynebacterium)
Genes are placed on KEGG's reference pathway by orthology. The organism may not use every step.

[Reaction sequence 1]
1. L-Aspartate => 4-Phospho-L-aspartate. ATP + L-Aspartate <=> ADP + 4-Phospho-L-aspartate (R00480, EC 2.7.2.4). Catalysed by aspartate kinase: lysC (CENDO_01035).
2. 4-Phospho-L-aspartate => L-Aspartate 4-semialdehyde. L-Aspartate 4-semialdehyde + Orthophosphate + NADP+ <=> 4-Phospho-L-aspartate + NADPH + H+ (R02291, EC 1.2.1.11). Catalysed by aspartate-semialdehyde dehydrogenase: asd (CENDO_01040).
3. L-Aspartate 4-semialdehyde <=> L-Homoserine. L-Homoserine + NAD+ <=> L-Aspartate 4-semialdehyde + NADH + H+ (R01773, EC 1.1.1.3). Catalysed by homoserine dehydrogenase: hom (CENDO_04715). Alternatively: L-Homoserine + NADP+ <=> L-Aspartate 4-semialdehyde + NADPH + H+ (R01775, EC 1.1.1.3). Catalysed by homoserine dehydrogenase: hom.
4. L-Homoserine => O-Phospho-L-homoserine. ATP + L-Homoserine <=> ADP + O-Phospho-L-homoserine (R01771, EC 2.7.1.39). Catalysed by homoserine kinase: thrB (CENDO_04720).
5. O-Phospho-L-homoserine => L-Threonine. O-Phospho-L-homoserine + H2O <=> L-Threonine + Orthophosphate (R01466, EC 4.2.3.1). Catalysed by threonine synthase: thrC (CENDO_08035).

[Reaction sequence 2]
1. 3-Phospho-D-glycerate <=> 3-Phosphonooxypyruvate. 3-Phospho-D-glycerate + NAD+ <=> 3-Phosphonooxypyruvate + NADH + H+ (R01513, EC 1.1.1.95). Catalysed by D-3-phosphoglycerate dehydrogenase / 2-oxoglutarate reductase: serA (CENDO_05075).
2. 3-Phosphonooxypyruvate <=> O-Phospho-L-serine. O-Phospho-L-serine + 2-Oxoglutarate <=> 3-Phosphonooxypyruvate + L-Glutamate (R04173, EC 2.6.1.52). Catalysed by phosphoserine aminotransferase: serC (CENDO_03305).
3. O-Phospho-L-serine => L-Serine. O-Phospho-L-serine + H2O <=> L-Serine + Orthophosphate (R00582, EC 3.1.3.3). Catalysed by phosphoserine phosphatase: serB3 (CENDO_09175).

[Reaction sequence 3]
1. Choline => Betaine aldehyde. Choline + Acceptor <=> Betaine aldehyde + Reduced acceptor (R01025, EC 1.1.99.1). Catalysed by choline dehydrogenase: betA (CENDO_00685).
2. Betaine aldehyde => Betaine. Betaine aldehyde + NAD+ + H2O <=> Betaine + NADH + 2 H+ (R02565, EC 1.2.1.8). Catalysed by betaine-aldehyde dehydrogenase: gbsA (CENDO_00675). Alternatively: Betaine aldehyde + NADP+ + H2O <=> Betaine + NADPH + 2 H+ (R02566, EC 1.2.1.8). Catalysed by betaine-aldehyde dehydrogenase: gbsA.

[Reaction sequence 4]
1. Glycine + Lipoylprotein <=> [Protein]-S8-aminomethyldihydrolipoyllysine + CO2 (R03425, EC 1.4.4.2). Catalysed by glycine cleavage system P protein (glycine dehydrogenase): gcvP (CENDO_07855).
2. [Protein]-S8-aminomethyldihydrolipoyllysine + Tetrahydrofolate <=> Dihydrolipoylprotein + 5,10-Methylenetetrahydrofolate + Ammonia (R04125, EC 2.1.2.10). Catalysed by glycine cleavage system T protein (aminomethyltransferase): gcvT (CENDO_07860).
3. Dihydrolipoylprotein => Lipoylprotein. Dihydrolipoylprotein + NAD+ <=> Lipoylprotein + NADH + H+ (R03815, EC 1.8.1.4). Catalysed by dihydrolipoyl dehydrogenase: lpd (CENDO_01400).
4. From the substrate of step 2: Glycine + Tetrahydrofolate => Ammonia + 5,10-Methylenetetrahydrofolate. Glycine + Tetrahydrofolate + NAD+ <=> 5,10-Methylenetetrahydrofolate + Ammonia + CO2 + NADH + H+ (R01221, EC 1.4.1.27). Catalysed by glycine cleavage system P protein (glycine dehydrogenase): gcvP; dihydrolipoyl dehydrogenase: lpd; glycine cleavage system T protein (aminomethyltransferase): gcvT; glycine cleavage system H protein: gcvH (CENDO_07865).

[Further reactions]
* Glycine <=> L-Serine. 5,10-Methylenetetrahydrofolate + Glycine + H2O <=> Tetrahydrofolate + L-Serine (R00945, EC 2.1.2.1). Catalysed by glycine hydroxymethyltransferase: glyA1 (CENDO_04145).
* L-Serine => Pyruvate. L-Serine <=> Pyruvate + Ammonia (R00220, EC 4.3.1.17, 4.3.1.19). Catalysed by L-serine dehydratase: sdaB (CENDO_06295); threonine dehydratase: ilvA (CENDO_07495).
* L-Threonine => 2-Oxobutanoate. L-Threonine <=> 2-Oxobutanoate + Ammonia (R00996, EC 4.3.1.19). Catalysed by threonine dehydratase: ilvA.
* L-Serine => L-Tryptophan. L-Serine + Indoleglycerol phosphate <=> L-Tryptophan + D-Glyceraldehyde 3-phosphate + H2O (R02722, EC 4.2.1.20). Catalysed by tryptophan synthase alpha chain: trpA (CENDO_11085); tryptophan synthase beta chain: trpB (CENDO_11080).
* D-Glycerate => 2-Phospho-D-glycerate. D-Glycerate + ATP <=> 2-Phospho-D-glycerate + ADP (R08572, EC 2.7.1.165). Catalysed by glycerate 2-kinase: garK (CENDO_07335).
* 2-Phospho-D-glycerate <=> 3-Phospho-D-glycerate (R01518, EC 5.4.2.11). Catalysed by 2,3-bisphosphoglycerate-dependent phosphoglycerate mutase: gpmA (CENDO_01510).

This pathway is Glycine, serine and threonine metabolism - Corynebacterium endometrii.
KEGG pathway cee00260
Class: Metabolism > Amino acid metabolism

[Modules complete in this genome]
* Serine biosynthesis, glycerate-3P => serine (M00020)
* Threonine biosynthesis, aspartate => homoserine => threonine (M00018)
* Betaine biosynthesis, choline => betaine (M00555)
* Glycine cleavage system (M00621)
